Organism: Cucumis sativus
Source: MapMan bin assignment (MapMan store resource 536)

Genes assigned to this bin (1):
- csav3_3g006740

MapMan bin: Secondary metabolism > terpenoids > methylerythritol phosphate (MEP) pathway > 4-diphosphocytidyl-2-C-methyl-D-erythritol synthase
Identifier: 9.1.2.4
Parent bin: Secondary metabolism > terpenoids > methylerythritol phosphate (MEP) pathway
